Organism: Finegoldia magna ATCC 29328. Proteins placed by automatic annotation (unreviewed entries).

Sub-pathway: selenocysteinyl-tRNA(Sec) from L-seryl-tRNA(Sec) (bacterial route)
Step 1 of 1: L-seryl-tRNA(Sec) selenium transferase (EC 2.9.1.1). Genes: selA (FMG_0433, B0S0V1)
  L-seryl-tRNA(Sec) + selenophosphate + H(+) = L-selenocysteinyl-tRNA(Sec) + phosphate [RHEA:22728]

Pathway: selenocysteinyl-tRNA(Sec) biosynthesis (aminoacyl-trna biosynthesis) in Finegoldia magna ATCC 29328.
